L-histidine biosynthesis in Priestia aryabhattai

Class: Amino-acid biosynthesis. Proteins placed by automatic annotation (unreviewed entries).

Sub-pathway: L-histidine from 5-phospho-alpha-D-ribose 1-diphosphate
Step 1 of 9: ATP phosphoribosyltransferase (EC 2.4.2.17). Genes: hisG (HNP21_004545, A0A2C5HF57)
  1-(5-phospho-beta-D-ribosyl)-ATP + diphosphate = 5-phospho-alpha-D-ribose 1-diphosphate + ATP [RHEA:18473]
Step 3 of 9: phosphoribosyl-AMP cyclohydrolase (EC 3.5.4.19); phosphoribosyl-ATP diphosphatase (EC 3.6.1.31). Genes: hisI (HNP21_004551, A0A7W3RGK5)
  1-(5-phospho-beta-D-ribosyl)-5'-AMP + H2O = 1-(5-phospho-beta-D-ribosyl)-5-[(5-phospho-beta-D-ribosylamino)methylideneamino]imidazole-4-carboxamide [RHEA:20049]
  1-(5-phospho-beta-D-ribosyl)-ATP + H2O = 1-(5-phospho-beta-D-ribosyl)-5'-AMP + diphosphate + H(+) [RHEA:22828]
Step 4 of 9: 1-(5-phosphoribosyl)-5-[(5-phosphoribosylamino)methylideneamino]imidazole-4-carboxamide isomerase (EC 5.3.1.16). Genes: hisA (HNP21_004549, A0A7W3NEC5)
  1-(5-phospho-beta-D-ribosyl)-5-[(5-phospho-beta-D-ribosylamino)methylideneamino]imidazole-4-carboxamide = 5-[(5-phospho-1-deoxy-D-ribulos-1-ylimino)methylamino]-1-(5-phospho-beta-D-ribosyl)imidazole-4-carboxamide [RHEA:15469]
Step 5 of 9: imidazole glycerol-phosphate synthase (EC 4.3.2.10). Genes: hisF (HNP21_004550, A0A7W3NED9)
  5-[(5-phospho-1-deoxy-D-ribulos-1-ylimino)methylamino]-1-(5-phospho-beta-D-ribosyl)imidazole-4-carboxamide + L-glutamine = D-erythro-1-(imidazol-4-yl)glycerol 3-phosphate + 5-amino-1-(5-phospho-beta-D-ribosyl)imidazole-4-carboxamide + L-glutamate + H(+) [RHEA:24793]
Step 5 of 9: imidazole glycerol-phosphate synthase (EC 4.3.2.10); glutaminase (EC 3.5.1.2). Genes: hisH (HNP21_004548, A0A7W3NEG7)
  5-[(5-phospho-1-deoxy-D-ribulos-1-ylimino)methylamino]-1-(5-phospho-beta-D-ribosyl)imidazole-4-carboxamide + L-glutamine = D-erythro-1-(imidazol-4-yl)glycerol 3-phosphate + 5-amino-1-(5-phospho-beta-D-ribosyl)imidazole-4-carboxamide + L-glutamate + H(+) [RHEA:24793]
  L-glutamine + H2O = L-glutamate + NH4(+) [RHEA:15889]
Step 6 of 9: imidazoleglycerol-phosphate dehydratase (EC 4.2.1.19). Genes: hisB (HNP21_004547, A0A1S2CAT6)
  D-erythro-1-(imidazol-4-yl)glycerol 3-phosphate = 3-(imidazol-4-yl)-2-oxopropyl phosphate + H2O [RHEA:11040]
Step 7 of 9: histidinol-phosphate transaminase (EC 2.6.1.9). Genes: hisC (HNP21_003703, A0A7W3RGM3)
  L-histidinol phosphate + 2-oxoglutarate = 3-(imidazol-4-yl)-2-oxopropyl phosphate + L-glutamate [RHEA:23744]
Step 8 of 9: histidinol-phosphatase (EC 3.1.3.15). Genes: HNP21_000361 (A0A7W3N6E2), HNP21_002459 (A0A7W3NAE2), HNP21_003219 (A0A7W3NBX1)
  L-histidinol phosphate + H2O = L-histidinol + phosphate [RHEA:14465]
Step 9 of 9: histidinol dehydrogenase (EC 1.1.1.23). Genes: hisD (HNP21_004546, A0A7W3NED8)
  L-histidinol + 2 NAD(+) + H2O = L-histidine + 2 NADH + 3 H(+) [RHEA:20641]

Not placed at a step:
Other members. Genes: hisZ (HNP21_004544, A0A7W3NEB0)
